IMP biosynthesis via de novo pathway in Prevotella veroralis F0319

Class: Purine metabolism. Proteins placed by automatic annotation (unreviewed entries).

Sub-pathway: N(1)-(5-phospho-D-ribosyl)glycinamide from 5-phospho-alpha-D-ribose 1-diphosphate
Step 2 of 2: phosphoribosylamine--glycine ligase (EC 6.3.4.13). Genes: purD (HMPREF0973_00441, C9MLG6)
  5-phospho-beta-D-ribosylamine + glycine + ATP = N(1)-(5-phospho-beta-D-ribosyl)glycinamide + ADP + phosphate + H(+) [RHEA:17453]

Sub-pathway: N(2)-formyl-N(1)-(5-phospho-D-ribosyl)glycinamide from N(1)-(5-phospho-D-ribosyl)glycinamide (formate route)
Step 1 of 1: phosphoribosylglycinamide formyltransferase 2 (EC 6.3.1.21). Genes: purT (HMPREF0973_00425, C9MLF0)
  N(1)-(5-phospho-beta-D-ribosyl)glycinamide + formate + ATP = N(2)-formyl-N(1)-(5-phospho-beta-D-ribosyl)glycinamide + ADP + phosphate + H(+) [RHEA:24829]

Sub-pathway: 5-amino-1-(5-phospho-D-ribosyl)imidazole from N(2)-formyl-N(1)-(5-phospho-D-ribosyl)glycinamide
Step 1 of 2: phosphoribosylformylglycinamidine synthase (EC 6.3.5.3). Genes: purL (HMPREF0973_01124, C9MND8)
  N(2)-formyl-N(1)-(5-phospho-beta-D-ribosyl)glycinamide + L-glutamine + ATP + H2O = 2-formamido-N(1)-(5-O-phospho-beta-D-ribosyl)acetamidine + L-glutamate + ADP + phosphate + H(+) [RHEA:17129]
Step 2 of 2: phosphoribosylformylglycinamidine cyclo-ligase (EC 6.3.3.1). Genes: HMPREF0973_01853 (C9MQF3)
  2-formamido-N(1)-(5-O-phospho-beta-D-ribosyl)acetamidine + ATP = 5-amino-1-(5-phospho-beta-D-ribosyl)imidazole + ADP + phosphate + H(+) [RHEA:23032]

Sub-pathway: 5-amino-1-(5-phospho-D-ribosyl)imidazole-4-carboxylate from 5-amino-1-(5-phospho-D-ribosyl)imidazole (N5-CAIR route)
Step 2 of 2: 5-(carboxyamino)imidazole ribonucleotide mutase (EC 5.4.99.18). Genes: purE (HMPREF0973_01405, C9MP67)
  5-carboxyamino-1-(5-phospho-D-ribosyl)imidazole + H(+) = 5-amino-1-(5-phospho-D-ribosyl)imidazole-4-carboxylate [RHEA:13193]

Sub-pathway: 5-amino-1-(5-phospho-D-ribosyl)imidazole-4-carboxamide from 5-amino-1-(5-phospho-D-ribosyl)imidazole-4-carboxylate
Step 1 of 2: phosphoribosylaminoimidazolesuccinocarboxamide synthase (EC 6.3.2.6). Genes: purC (HMPREF0973_01856, C9MQF6)
  5-amino-1-(5-phospho-D-ribosyl)imidazole-4-carboxylate + L-aspartate + ATP = (2S)-2-[5-amino-1-(5-phospho-beta-D-ribosyl)imidazole-4-carboxamido]succinate + ADP + phosphate + 2 H(+) [RHEA:22628]
Step 2 of 2: adenylosuccinate lyase (EC 4.3.2.2). Genes: purB (HMPREF0973_00639, C9MM13)
  N(6)-(1,2-dicarboxyethyl)-AMP = fumarate + AMP [RHEA:16853]
  (2S)-2-[5-amino-1-(5-phospho-beta-D-ribosyl)imidazole-4-carboxamido]succinate = 5-amino-1-(5-phospho-beta-D-ribosyl)imidazole-4-carboxamide + fumarate [RHEA:23920]
